Amino acid metabolism > degradation > branched-chain amino acid > isoleucine > 3-hydroxypropionate dehydrogenase
Citrus clementina, MapMan bin assignment (PLAZA 5.0)

Identifier: 4.2.7.7.1
Parent bin: Amino acid metabolism > degradation > branched-chain amino acid > isoleucine

Genes assigned to this bin (1):
- LOC18051766 (probable 3-hydroxyisobutyrate dehydrogenase, mitochondrial)
